1,4-dihydroxy-2-naphthoate biosynthesis in Aeromicrobium marinum DSM 15272

Class: Quinol/quinone metabolism. Proteins placed by automatic annotation (unreviewed entries).

Sub-pathway: 1,4-dihydroxy-2-naphthoate from chorismate
Step 2 of 7: 2-succinyl-5-enolpyruvyl-6-hydroxy-3-cyclohexene-1-carboxylic-acid synthase (EC 2.2.1.9). Genes: menD (HMPREF0063_12632, E2SF23)
  isochorismate + 2-oxoglutarate + H(+) = 5-enolpyruvoyl-6-hydroxy-2-succinyl-cyclohex-3-ene-1-carboxylate + CO2 [RHEA:25593]
Step 4 of 7: o-succinylbenzoate synthase (EC 4.2.1.113). Genes: menC (HMPREF0063_12631, E2SF22)
  (1R,6R)-6-hydroxy-2-succinyl-cyclohexa-2,4-diene-1-carboxylate = 2-succinylbenzoate + H2O [RHEA:10196]
Step 6 of 7: 1,4-dihydroxy-2-naphthoyl-CoA synthase (EC 4.1.3.36). Genes: menB (HMPREF0063_10277, E2S8C0)
  2-succinylbenzoyl-CoA + H(+) = 1,4-dihydroxy-2-naphthoyl-CoA + H2O [RHEA:26562]
